Organism: Acidomonas methanolica NBRC 104435. Proteins placed by automatic annotation (unreviewed entries).

Sub-pathway: 7,8-diaminononanoate from 8-amino-7-oxononanoate (SAM route)
Step 1 of 1: adenosylmethionine--8-amino-7-oxononanoate transaminase (EC 2.6.1.62). Genes: bioA (Amme_016_007, A0A023D2D7)
  (8S)-8-amino-7-oxononanoate + S-adenosyl-L-methionine = S-adenosyl-4-methylsulfanyl-2-oxobutanoate + (7R,8S)-7,8-diammoniononanoate [RHEA:16861]

Sub-pathway: biotin from 7,8-diaminononanoate
Step 1 of 2: dethiobiotin synthase (EC 6.3.3.3). Genes: bioD (Amme_016_010, A0A023D275)
  (7R,8S)-7,8-diammoniononanoate + CO2 + ATP = (4R,5S)-dethiobiotin + ADP + phosphate + 3 H(+) [RHEA:15805]
Step 2 of 2: biotin synthase (EC 2.8.1.6). Genes: bioB (Amme_119_002, A0A023D805)
  (4R,5S)-dethiobiotin + (sulfur carrier)-SH + 2 reduced [2Fe-2S]-[ferredoxin] + 2 S-adenosyl-L-methionine = (sulfur carrier)-H + biotin + 2 5'-deoxyadenosine + 2 L-methionine + 2 oxidized [2Fe-2S]-[ferredoxin] [RHEA:22060]

Pathway: biotin biosynthesis (cofactor biosynthesis) in Acidomonas methanolica NBRC 104435.
